# Carbohydrate metabolism > starch metabolism > biosynthesis > starch synthase activities > granule-bound starch (amylose) synthase

Organism: Glycine max
Source: MapMan bin assignment (PLAZA 5.0)

Genes assigned to this bin (4):
LOC100037476, LOC100817424, GBSSIa, LOC100787590

Identifier: 3.2.2.4.6
Parent bin: Carbohydrate metabolism > starch metabolism > biosynthesis > starch synthase activities
